LPS core biosynthesis in Pleomorphomonas carboxyditropha

Class: Bacterial outer membrane biogenesis. Proteins placed by automatic annotation (unreviewed entries).

Member: lipid IVA 3-deoxy-D-manno-octulosonic acid transferase (EC 2.4.99.12). Genes: CJ014_09635 (A0A2G9WZN9)
  lipid IVA (E. coli) + CMP-3-deoxy-beta-D-manno-octulosonate = alpha-Kdo-(2->6)-lipid IVA (E. coli) + CMP + H(+) [RHEA:28066]
